Organism: Chara braunii
Source: MapMan bin assignment (PLAZA 5.0)

Genes assigned to this bin (1):
- CBR_g55164

MapMan bin: Solute transport > channels > MIP family > plasma membrane intrinsic protein (PIP)
Identifier: 24.3.1.2
Parent bin: Solute transport > channels > MIP family
